Organism: Rattus norvegicus (translated from human by orthology)

Regulation collected from pathway and interaction resources:
1. Phosphorylation at Ser955 by Prkaca [SIGNOR; PMID 19144650]
2. Phosphorylation at Ser1217 by Prkaca [SIGNOR; PMID 19144650]

Target: Duox1
Identifier: Q8CIY2
Protein name: Dual oxidase 1